Organism: Immundisolibacter cernigliae TR3.2, genome GCF_001697225.1 (Gammaproteobacteria); 6 of 8 orthologous groups of one pathway present.

- Zwf, Glucose-6-phosphate dehydrogenase (COG0364; EC 1.1.1.49): PG2T_RS14360 (WP_068807013.1, 487 aa)
- Pgl, 6-phosphogluconolactonase (COG0363; EC 3.1.1.31): PG2T_RS14355 (WP_068807010.1, 232 aa)
- Rpe, Ribulose-5-phosphate 3-epimerase (COG0036; EC 5.1.3.1): PG2T_RS08035 (WP_068804062.1, 223 aa)
- RpiA, Ribose 5-phosphate isomerase A (COG0120; EC 5.3.1.6): PG2T_RS02775 (WP_068802724.1, 219 aa)
- TktA, Transketolase (COG0021; EC 2.2.1.1): PG2T_RS14755 (WP_202816366.1, 667 aa)
- TalB, Transaldolase (COG0176; EC 2.2.1.2): PG2T_RS06770 (WP_043105750.1, 371 aa), PG2T_RS14320 (WP_068806992.1, 297 aa)
Not found in this genome: Gnd (COG0362), RpiB (COG0698)

Pathway or system: Pentose phosphate pathway.
